Organism: Verticillium nonalfalfae. Proteins placed by automatic annotation (unreviewed entries).

Other members. Genes: AMD1_1 (D7B24_004294, A0A3M9YDW3)

Pathway: S-adenosylmethioninamine biosynthesis (amine and polyamine biosynthesis) in Verticillium nonalfalfae.
